A KEGG organism pathway
Organism: Periplaneta americana (American cockroach) (Eukaryotes > Animals > Insects > other Insecta)
Derived from the reference map by orthology, which does not show that the pathway is active here.

Interactions and regulation (reference wiring, genes placed by orthology):
  Key: -> activation, -| inhibition, => induced expression, =| repressed expression, --- binding, -+- dissociation, ..> indirect effect, -/- lost interaction, ... state change.
  ptc -| smo
  hh --- 138701404 [BOI]
  hh -> ptc (binding/association)
  138701404 [BOI] --- ptc
  cos --- ci; fu; Pka-C1/138697703 [PKA]; gish/dco/138694316 [CSNK1A]; 138708821 [GSK3B]
  138708821 [GSK3B] -> ci (phosphorylation)
  gish/dco/138694316 [CSNK1A] -> ci (phosphorylation)
  Pka-C1/138697703 [PKA] -> ci (phosphorylation)
  Smurf -> ptc
  fu -> cos; ci (phosphorylation)
  cos --- smo
  gish/dco/138694316 [CSNK1A] -> smo (phosphorylation)
  Pka-C1/138697703 [PKA] -> smo (phosphorylation)
  Gprk2 -> smo (phosphorylation)
  The complex of slmb + Cul1 + 138694856 [SKP1] + Roc1a ubiquitinates ci
  ci =| rdx/138706527 [SPOP]; ptc; 138701806 [BMP4]; 138703819 [EN]
  The complex of Cul3 + rdx/138706527 [SPOP] ubiquitinates ci
  ci => rdx/138706527 [SPOP]; ptc; 138701806 [BMP4]; 138703819 [EN]

Genes:
  ptc (138693037): (RefSeq) protein patched [K06225]
  smo (138709656): (RefSeq) protein smoothened isoform X1 [K06226]
  cos (138708150): (RefSeq) kinesin-like protein costa [K06227]
  fu (138701284): (RefSeq) serine/threonine-protein kinase fused isoform X1 [K06228; EC 2.7.11.1]
  138697703: cAMP-dependent protein kinase catalytic subunit 1-like [K04345; EC 2.7.11.11]
  Pka-C1 (138709608): (RefSeq) cAMP-dependent protein kinase catalytic subunit 1 [K04345; EC 2.7.11.11]
  138694316: casein kinase I [K08957; EC 2.7.11.1]
  gish (138710371): (RefSeq) casein kinase I isoform X1 [K08958; EC 2.7.11.1]
  dco (138701850): (RefSeq) casein kinase I [K08960; EC 2.7.11.1]
  138708821: glycogen synthase kinase-3 beta-like isoform X1 [K03083; EC 2.7.11.26]
  ci (138695043): (RefSeq) transcriptional activator cubitus interruptus [K16799]
  slmb (138697527): (RefSeq) F-box/WD repeat-containing protein 1A isoform X1 [K03362]
  Cul1 (138715043): (RefSeq) cullin-1 [K03347]
  138694856: S-phase kinase-associated protein 1 [K03094]
  Roc1a (138714866): (RefSeq) RING-box protein 1A isoform X1 [K03868; EC 2.3.2.32]
  rdx (138695967): (RefSeq) speckle-type POZ protein [K10523]
  138706527: speckle-type POZ protein B-like isoform X1 [K10523]
  138701806: protein decapentaplegic-like [K04662]
  138703819: homeobox protein engrailed-2-A-like [K09319]
  hh (138699673): (RefSeq) sonic hedgehog protein [K06224]
  138702638: protein-cysteine N-palmitoyltransferase Rasp-like isoform X1 [K24678; EC 2.3.1.-]
  138702813: protein-cysteine N-palmitoyltransferase Rasp-like [K24678; EC 2.3.1.-]
  disp (138692975): (RefSeq) protein dispatched [K24680]
  138701404: interference hedgehog-like [K20245]
  Smurf (138701828): (RefSeq) E3 ubiquitin-protein ligase SMURF2 [K04678; EC 2.3.2.26]
  Gprk2 (138697749): (RefSeq) G protein-coupled receptor kinase 2 [K08291; EC 2.7.11.16]
  Cul3 (138706603): (RefSeq) cullin-3 [K03869]

This pathway is Hedgehog signaling pathway - fly - Periplaneta americana (American cockroach).
KEGG pathway pame04341
Class: Environmental Information Processing > Signal transduction
